Dimethylallyl diphosphate biosynthesis in Eggerthia catenaformis OT 569 = DSM 20559

Class: Isoprenoid biosynthesis. Proteins placed by automatic annotation (unreviewed entries).

Sub-pathway: dimethylallyl diphosphate from (2E)-4-hydroxy-3-methylbutenyl diphosphate
Step 1 of 1: 4-hydroxy-3-methylbut-2-enyl diphosphate reductase (EC 1.17.7.4). Genes: ispH (HMPREF9943_01193, M2PM52)
  isopentenyl diphosphate + 2 oxidized [2Fe-2S]-[ferredoxin] + H2O = (2E)-4-hydroxy-3-methylbut-2-enyl diphosphate + 2 reduced [2Fe-2S]-[ferredoxin] + 2 H(+) [RHEA:24488]
  dimethylallyl diphosphate + 2 oxidized [2Fe-2S]-[ferredoxin] + H2O = (2E)-4-hydroxy-3-methylbut-2-enyl diphosphate + 2 reduced [2Fe-2S]-[ferredoxin] + 2 H(+) [RHEA:24825]
